Organism: Actinoalloteichus hoggarensis. Proteins placed by automatic annotation (unreviewed entries).

Sub-pathway: protein N(6)-(lipoyl)lysine from octanoyl-[acyl-carrier-protein]
Step 1 of 2: lipoyl(octanoyl) transferase (EC 2.3.1.181). Genes: lipB (AHOG_23015, A0A221W9C8)
  octanoyl-[ACP] + L-lysyl-[protein] = N(6)-octanoyl-L-lysyl-[protein] + holo-[ACP] + H(+) [RHEA:17665]
Step 2 of 2: lipoyl synthase (EC 2.8.1.8). Genes: lipA (AHOG_23030, A0A221W9M4)
  [[Fe-S] cluster scaffold protein carrying a second [4Fe-4S](2+) cluster] + N(6)-octanoyl-L-lysyl-[protein] + 2 oxidized [2Fe-2S]-[ferredoxin] + 2 S-adenosyl-L-methionine + 4 H(+) = [[Fe-S] cluster scaffold protein] + N(6)-[(R)-dihydrolipoyl]-L-lysyl-[protein] + 4 Fe(3+) + 2 hydrogen sulfide + 2 5'-deoxyadenosine + 2 L-methionine + 2 reduced [2Fe-2S]-[ferredoxin] [RHEA:16585]

Pathway: protein lipoylation via endogenous pathway (protein modification) in Actinoalloteichus hoggarensis.
